Transport, Inner Membrane in Methyloversatilis discipulorum FAM1
Subsystem of EMBL GEMs Methyloversatilis discipulorum FAM1, a genome-scale metabolic model of Methyloversatilis discipulorum FAM1. It holds 122 reactions and 38 genes.
The model file names no subsystems; reactions are grouped by the subsystem or pathway that their identifiers have in BiGG, VMH, KEGG or MetaCyc, so a group may be only a fragment of its pathway.

1. 2-Acyl-sn-glycero-3-phosphatidate (n-C12:0) transporter via facilitated diffusion (periplasm)
   2-dodecanoyl-sn-glycerol 3-phosphate [periplasm] -> 2-dodecanoyl-sn-glycerol 3-phosphate [cytosol]
   Genes: lplT

2. 2-Acyl-sn-glycero-3-phosphatidate (n-C14:0) transporter via facilitated diffusion (periplasm)
   2-tetradecanoyl-sn-glycerol 3-phosphate [periplasm] -> 2-tetradecanoyl-sn-glycerol 3-phosphate [cytosol]
   Genes: lplT

3. 2-Acyl-sn-glycero-3-phosphatidate (n-C14:1) transporter via facilitated diffusion (periplasm)
   2-tetradec-7-enoyl-sn-glycerol 3-phosphate [periplasm] -> 2-tetradec-7-enoyl-sn-glycerol 3-phosphate [cytosol]
   Genes: lplT

4. 2-Acyl-sn-glycero-3-phosphatidate (n-C16:0) transporter via facilitated diffusion (periplasm)
   2-hexadecanoyl-sn-glycerol 3-phosphate [periplasm] -> 2-hexadecanoyl-sn-glycerol 3-phosphate [cytosol]
   Genes: lplT

5. 2-Acyl-sn-glycero-3-phosphatidate (n-C16:1) transporter via facilitated diffusion (periplasm)
   2-hexadec-9-enoyl-sn-glycerol 3-phosphate [periplasm] -> 2-hexadec-9-enoyl-sn-glycerol 3-phosphate [cytosol]
   Genes: lplT

6. 2-Acyl-sn-glycero-3-phosphatidate (n-C18:0) transporter via facilitated diffusion (periplasm)
   2-octadecanoyl-sn-glycerol 3-phosphate [periplasm] -> 2-octadecanoyl-sn-glycerol 3-phosphate [cytosol]
   Genes: lplT

7. 2-Acyl-sn-glycero-3-phosphatidate (n-C18:1) transporter via facilitated diffusion (periplasm)
   2-octadec-11-enoyl-sn-glycerol 3-phosphate [periplasm] -> 2-octadec-11-enoyl-sn-glycerol 3-phosphate [cytosol]
   Genes: lplT

8. 2-Acyl-sn-glycero-3-phosphoethanolamine (n-C12:0) transporter via facilitated diffusion (periplasm)
   2-Acyl-sn-glycero-3-phosphoethanolamine (n-C12:0) [periplasm] -> 2-Acyl-sn-glycero-3-phosphoethanolamine (n-C12:0) [cytosol]
   Genes: lplT

9. 2-Acyl-sn-glycero-3-phosphoethanolamine (n-C14:0) transporter via facilitated diffusion (periplasm)
   2-Acyl-sn-glycero-3-phosphoethanolamine (n-C14:0) [periplasm] -> 2-Acyl-sn-glycero-3-phosphoethanolamine (n-C14:0) [cytosol]
   Genes: lplT

10. 2-Acyl-sn-glycero-3-phosphoethanolamine (n-C14:1) transporter via facilitated diffusion (periplasm)
   2-Acyl-sn-glycero-3-phosphoethanolamine (n-C14:1) [periplasm] -> 2-Acyl-sn-glycero-3-phosphoethanolamine (n-C14:1) [cytosol]
   Genes: lplT

11. 2-Acyl-sn-glycero-3-phosphoethanolamine (n-C16:0) transporter via facilitated diffusion (periplasm)
   2-Acyl-sn-glycero-3-phosphoethanolamine (n-C16:0) [periplasm] -> 2-Acyl-sn-glycero-3-phosphoethanolamine (n-C16:0) [cytosol]
   Genes: lplT

12. 2-Acyl-sn-glycero-3-phosphoethanolamine (n-C16:1) transporter via facilitated diffusion (periplasm)
   2-Acyl-sn-glycero-3-phosphoethanolamine (n-C16:1) [periplasm] -> 2-Acyl-sn-glycero-3-phosphoethanolamine (n-C16:1) [cytosol]
   Genes: lplT

13. 2-Acyl-sn-glycero-3-phosphoethanolamine (n-C18:0) transporter via facilitated diffusion (periplasm)
   2-Acyl-sn-glycero-3-phosphoethanolamine (n-C18:0) [periplasm] -> 2-Acyl-sn-glycero-3-phosphoethanolamine (n-C18:0) [cytosol]
   Genes: lplT

14. 2-Acyl-sn-glycero-3-phosphoethanolamine (n-C18:1) transporter via facilitated diffusion (periplasm)
   2-Acyl-sn-glycero-3-phosphoethanolamine (n-C18:1) [periplasm] -> 2-Acyl-sn-glycero-3-phosphoethanolamine (n-C18:1) [cytosol]
   Genes: lplT

15. 2-Acyl-sn-glycero-3-phosphoglycerol (n-C12:0) transporter via facilitated diffusion (periplasm)
   2-Acyl-sn-glycero-3-phosphoglycerol (n-C12:0) [periplasm] -> 2-Acyl-sn-glycero-3-phosphoglycerol (n-C12:0) [cytosol]
   Genes: lplT

16. 2-Acyl-sn-glycero-3-phosphoglycerol (n-C14:0) transporter via facilitated diffusion (periplasm)
   2-Acyl-sn-glycero-3-phosphoglycerol (n-C14:0) [periplasm] -> 2-Acyl-sn-glycero-3-phosphoglycerol (n-C14:0) [cytosol]
   Genes: lplT

17. 2-Acyl-sn-glycero-3-phosphoglycerol (n-C14:1) transporter via facilitated diffusion (periplasm)
   2-Acyl-sn-glycero-3-phosphoglycerol (n-C14:1) [periplasm] -> 2-Acyl-sn-glycero-3-phosphoglycerol (n-C14:1) [cytosol]
   Genes: lplT

18. 2-Acyl-sn-glycero-3-phosphoglycerol (n-C16:0) transporter via facilitated diffusion (periplasm)
   2-Acyl-sn-glycero-3-phosphoglycerol (n-C16:0) [periplasm] -> 2-Acyl-sn-glycero-3-phosphoglycerol (n-C16:0) [cytosol]
   Genes: lplT

19. 2-Acyl-sn-glycero-3-phosphoglycerol (n-C16:1) transporter via facilitated diffusion (periplasm)
   2-Acyl-sn-glycero-3-phosphoglycerol (n-C16:1) [periplasm] -> 2-Acyl-sn-glycero-3-phosphoglycerol (n-C16:1) [cytosol]
   Genes: lplT

20. 2-Acyl-sn-glycero-3-phosphoglycerol (n-C18:0) transporter via facilitated diffusion (periplasm)
   2-Acyl-sn-glycero-3-phosphoglycerol (n-C18:0) [periplasm] -> 2-Acyl-sn-glycero-3-phosphoglycerol (n-C18:0) [cytosol]
   Genes: lplT

21. 2-Acyl-sn-glycero-3-phosphoglycerol (n-C18:1) transporter via facilitated diffusion (periplasm)
   2-Acyl-sn-glycero-3-phosphoglycerol (n-C18:1) [periplasm] -> 2-Acyl-sn-glycero-3-phosphoglycerol (n-C18:1) [cytosol]
   Genes: lplT

22. 2DHGLCNkt tpp
   H+ [periplasm] + 2-Dehydro-D-gluconate [periplasm] -> H+ [cytosol] + 2-Dehydro-D-gluconate [cytosol]

23. D Glycerate 2 phosphate phosphate antiporter periplasm
   Phosphate [cytosol] + D-Glycerate 2-phosphate [periplasm] -> D-Glycerate 2-phosphate [cytosol] + Phosphate [periplasm]

24. 3 Phospho D glycerate phosphate antiporter periplasm
   Phosphate [cytosol] + 3-Phospho-D-glycerate [periplasm] -> 3-Phospho-D-glycerate [cytosol] + Phosphate [periplasm]

25. 4 hydroxyphenylacetate transport in via proton symport periplasm
   H+ [periplasm] + 4-Hydroxyphenylacetate [periplasm] -> H+ [cytosol] + 4-Hydroxyphenylacetate [cytosol]
   Genes: METFAM1_RS0102020

26. 4-hydroxy-L-threonine transport
   H+ [periplasm] + 4-Hydroxy-L-threonine [periplasm] <-> 4-Hydroxy-L-threonine [cytosol] + H+ [cytosol]

27. Cisaconitate transport periplasm
   Cis-Aconitate [periplasm] -> Cis-Aconitate [cytosol]

28. Acetate reversible transport via proton symport (periplasm)
   Acetate [periplasm] + H+ [periplasm] <-> Acetate [cytosol] + H+ [cytosol]
   Genes: METFAM1_RS0115560

29. Na+/Acetate symport (periplasm)
   Acetate [periplasm] + Sodium [periplasm] <-> Acetate [cytosol] + Sodium [cytosol]
   Genes: METFAM1_RS0115560

30. Adenosine transport in via proton symport (periplasm)
   Adenosine [periplasm] + H+ [periplasm] <-> Adenosine [cytosol] + H+ [cytosol]

31. D-alanyl-D-alanine (DalaDala) transport via ABC system (periplasm)
   ATP [cytosol] + H2O [cytosol] + D-Alanyl-D-alanine [periplasm] -> ADP [cytosol] + D-Alanyl-D-alanine [cytosol] + H+ [cytosol] + Phosphate [cytosol]

32. L-arabinose transport via proton symport (periplasm)
   L-Arabinose [periplasm] + H+ [periplasm] <-> L-Arabinose [cytosol] + H+ [cytosol]
   Genes: METFAM1_RS0105565

33. Butanesulfonate transport via ABC system (periplasm)
   ATP [cytosol] + H2O [cytosol] + Butanesulfonate [periplasm] -> ADP [cytosol] + Butanesulfonate [cytosol] + H+ [cytosol] + Phosphate [cytosol]
   Genes: METFAM1_RS0102055 and METFAM1_RS0104480 and METFAM1_RS0104475

34. Butyrate transport via proton symport, reversible (periplasm)
   Butyrate (n-C4:0) [periplasm] + H+ [periplasm] <-> Butyrate (n-C4:0) [cytosol] + H+ [cytosol]
   Genes: METFAM1_RS0115560

35. Butyrate transport via sodium symport (periplasm)
   Butyrate (n-C4:0) [periplasm] + Sodium [periplasm] -> Butyrate (n-C4:0) [cytosol] + Sodium [cytosol]
   Genes: METFAM1_RS0115560

36. Calcium transport via ABC system (periplasm), EC 3.6.3.8
   ATP [cytosol] + H2O [cytosol] + Calcium [periplasm] -> ADP [cytosol] + Calcium [cytosol] + H+ [cytosol] + Phosphate [cytosol]
   Genes: METFAM1_RS0105225

37. Catechol transport via diffusion   periplasm
   Catechol [periplasm] <-> Catechol [cytosol]

38. L-Cysteinylglycine (Cys-Gly) transport via ABC system (periplasm)
   ATP [cytosol] + H2O [cytosol] + Cys-Gly [periplasm] -> ADP [cytosol] + Cys-Gly [cytosol] + H+ [cytosol] + Phosphate [cytosol]

39. CO2 transporter via diffusion (periplasm)
   CO2 [periplasm] <-> CO2 [cytosol]
   Genes: none (spontaneous)

40. Chromate transport via ABC system (periplasm)
   ATP [cytosol] + H2O [cytosol] + Chromate [periplasm] -> ADP [cytosol] + H+ [cytosol] + Phosphate [cytosol] + Chromate [cytosol]
   Genes: METFAM1_RS0104385 and cysT and cysW and METFAM1_RS0104600

41. D-alanine transport in via proton symport (periplasm)
   D-Alanine [periplasm] + H+ [periplasm] -> D-Alanine [cytosol] + H+ [cytosol]

42. D-arabinose transport via proton symport (periplasm)
   H+ [periplasm] + D Arabinose [periplasm] -> H+ [cytosol] + D Arabinose [cytosol]
   Genes: METFAM1_RS0109740 or METFAM1_RS0105565

43. Deoxyguanosine transport in via proton symport (periplasm)
   Deoxyguanosine [periplasm] + H+ [periplasm] -> Deoxyguanosine [cytosol] + H+ [cytosol]

44. Deoxy D ribose transport via proton symport periplasm
   H+ [periplasm] + Deoxyribose [periplasm] <-> H+ [cytosol] + Deoxyribose [cytosol]

45. Ethanesulfonate transport via ABC system (periplasm)
   ATP [cytosol] + H2O [cytosol] + Ethanesulfonate [periplasm] -> ADP [cytosol] + Ethanesulfonate [cytosol] + H+ [cytosol] + Phosphate [cytosol]
   Genes: (METFAM1_RS0102050 and METFAM1_RS0102055 and WP_019918791.1) or (METFAM1_RS0102055 and METFAM1_RS0104480 and METFAM1_RS0104475) or (METFAM1_RS0104395 and ssuC and METFAM1_RS0104435)

46. Ethanol reversible transport via diffusion (periplasm)
   Ethanol [periplasm] <-> Ethanol [cytosol]
   Genes: none (spontaneous)

47. Iron (II) transport via ABC system (GTP) (periplasm)
   GTP [cytosol] + H2O [cytosol] + Fe2+ [periplasm] -> Fe2+ [cytosol] + GDP [cytosol] + H+ [cytosol] + Phosphate [cytosol]
   Genes: ychF

48. Iron (III) transport via ABC system (GTP) (periplasm)
   GTP [cytosol] + H2O [cytosol] + Fe3+ [periplasm] -> Fe3+ [cytosol] + GDP [cytosol] + H+ [cytosol] + Phosphate [cytosol]
   Genes: ychF

49. Enterochelin transport2 via ABC system periplasm
   ATP [cytosol] + Enterochelin [cytosol] + H2O [cytosol] -> ADP [cytosol] + H+ [cytosol] + Phosphate [cytosol] + Enterochelin [periplasm]
   Genes: METFAM1_RS0104470

50. Formamide transport
   Formamide [cytosol] <-> Formamide [periplasm]

51. Fructose transport via PEP:Pyr PTS (f6p generating) (periplasm)
   Phosphoenolpyruvate [cytosol] + D-Fructose [periplasm] -> D-Fructose 6-phosphate [cytosol] + Pyruvate [cytosol]

52. Pyruvate reversible transport via proton symport (periplasm)
   H+ [periplasm] + Pyruvate [periplasm] <-> H+ [cytosol] + Pyruvate [cytosol]
   Genes: METFAM1_RS0115560

53. Sn-glycerol-3-phosphoethanolamine transport via ABC system (periplasm)
   ATP [cytosol] + H2O [cytosol] + Sn-Glycero-3-phosphoethanolamine [periplasm] -> ADP [cytosol] + Sn-Glycero-3-phosphoethanolamine [cytosol] + H+ [cytosol] + Phosphate [cytosol]

54. Sn-glycerol-3-phosphoglycerol transport via ABC system (periplasm)
   ATP [cytosol] + H2O [cytosol] + Glycerophosphoglycerol [periplasm] -> ADP [cytosol] + Glycerophosphoglycerol [cytosol] + H+ [cytosol] + Phosphate [cytosol]

55. D-galacturonate transport via proton symport, reversible (periplasm)
   D-Galacturonate [periplasm] + H+ [periplasm] <-> D-Galacturonate [cytosol] + H+ [cytosol]
   Genes: METFAM1_RS0105565

56. D-glucuronate transport via proton symport, reversible (periplasm)
   D-Glucuronate [periplasm] + H+ [periplasm] <-> D-Glucuronate [cytosol] + H+ [cytosol]
   Genes: METFAM1_RS0105565

57. L-glutamate transport via proton symport, reversible (periplasm)
   L-Glutamate [periplasm] + H+ [periplasm] <-> L-Glutamate [cytosol] + H+ [cytosol]

58. Glycerol-3-phosphate : phosphate antiporter (periplasm)
   Phosphate [cytosol] + Glycerol 3-phosphate [periplasm] -> Glycerol 3-phosphate [cytosol] + Phosphate [periplasm]

59. Glycerol transport via channel (periplasm)
   Glycerol [cytosol] <-> Glycerol [periplasm]
   Genes: none (spontaneous)

60. Glutathione export via ABC system (cytoplasm to periplasm)
   ATP [cytosol] + Reduced glutathione [cytosol] + H2O [cytosol] -> ADP [cytosol] + H+ [cytosol] + Phosphate [cytosol] + Reduced glutathione [periplasm]
   Genes: METFAM1_RS0111970

61. Guanine transport via diffusion (periplasm)
   Guanine [periplasm] <-> Guanine [cytosol]

62. H2O transport via diffusion (periplasm)
   H2O [periplasm] <-> H2O [cytosol]
   Genes: none (spontaneous)

63. Hydrogen transport diffusion (periplasm)
   H2 [periplasm] <-> H2 [cytosol]
   Genes: none (spontaneous)

64. Hexanoate transport via proton symport, reversible (periplasm)
   H+ [periplasm] + Hexanoate (n-C6:0) [periplasm] <-> H+ [cytosol] + Hexanoate (n-C6:0) [cytosol]

65. ICITt kt
   H+ [periplasm] + Isocitrate [periplasm] <-> H+ [cytosol] + Isocitrate [cytosol]

66. Isethionate transport via ABC system (periplasm)
   ATP [cytosol] + H2O [cytosol] + Isethionic acid [periplasm] -> ADP [cytosol] + H+ [cytosol] + Isethionic acid [cytosol] + Phosphate [cytosol]
   Genes: (METFAM1_RS0102050 and METFAM1_RS0102055 and WP_019918791.1) or (METFAM1_RS0102055 and METFAM1_RS0104480 and METFAM1_RS0104475) or (METFAM1_RS0104395 and ssuC and METFAM1_RS0104435)

67. KDO(2)-lipid IV A transport via ABC system (periplasm)
   ATP [cytosol] + H2O [cytosol] + KDO(2)-lipid IV(A) [cytosol] -> ADP [cytosol] + H+ [cytosol] + Phosphate [cytosol] + KDO(2)-lipid IV(A) [periplasm]
   Genes: msbA or METFAM1_RS0108400

68. L-cysteate transport via ABC system (periplasm)
   ATP [cytosol] + H2O [cytosol] + L-Cysteate [periplasm] -> ADP [cytosol] + H+ [cytosol] + Phosphate [cytosol] + L-Cysteate [cytosol]
   Genes: METFAM1_RS0102055 and METFAM1_RS0104480 and METFAM1_RS0104475

69. L-lysine transport out via proton antiport (cytoplasm to periplasm)
   L-Lysine [cytosol] + H+ [periplasm] -> H+ [cytosol] + L-Lysine [periplasm]
   Genes: METFAM1_RS0101220

70. Methanol reversible transport via diffusion (periplasm)
   Methanol [periplasm] <-> Methanol [cytosol]
   Genes: none (spontaneous)

71. Methanesulfonate transport via ABC system (periplasm)
   ATP [cytosol] + H2O [cytosol] + Methanesulfonate [periplasm] -> ADP [cytosol] + H+ [cytosol] + Methanesulfonate [cytosol] + Phosphate [cytosol]
   Genes: (METFAM1_RS0102050 and METFAM1_RS0102055 and WP_019918791.1) or (METFAM1_RS0102055 and METFAM1_RS0104480 and METFAM1_RS0104475) or (METFAM1_RS0104395 and ssuC and METFAM1_RS0104435)

72. Ammonium transport out via K+ antiport (periplasm)
   Potassium [cytosol] + Ammonium [periplasm] -> Ammonium [cytosol] + Potassium [periplasm]
   Genes: METFAM1_RS0102295

73. Nitrate transport via ABC system (periplasm), EC 3.6.3.26
   ATP [cytosol] + H2O [cytosol] + Nitrate [periplasm] -> ADP [cytosol] + H+ [cytosol] + Nitrate [cytosol] + Phosphate [cytosol]
   Genes: METFAM1_RS0100085 and METFAM1_RS0100095

74. Nitrate transport in via proton symport (periplasm)
   H+ [periplasm] + Nitrate [periplasm] -> H+ [cytosol] + Nitrate [cytosol]
   Genes: METFAM1_RS0110295

75. Oxaloacetate transport via proton symport 2 H  periplasm
   2 H+ [periplasm] + Oxaloacetate [periplasm] -> 2 H+ [cytosol] + Oxaloacetate [cytosol]

76. Phosphatidate transport via ABC system (n-C12:0, periplasm)
   ATP [cytosol] + H2O [cytosol] + 1,2-didodecanoyl-sn-glycerol 3-phosphate [cytosol] -> ADP [cytosol] + H+ [cytosol] + Phosphate [cytosol] + 1,2-didodecanoyl-sn-glycerol 3-phosphate [periplasm]
   Genes: msbA or METFAM1_RS0108400

77. Phosphatidate transport via ABC system (n-C14:0, periplasm)
   ATP [cytosol] + H2O [cytosol] + 1,2-ditetradecanoyl-sn-glycerol 3-phosphate [cytosol] -> ADP [cytosol] + H+ [cytosol] + Phosphate [cytosol] + 1,2-ditetradecanoyl-sn-glycerol 3-phosphate [periplasm]
   Genes: msbA or METFAM1_RS0108400

78. Phosphatidate transport via ABC system (n-C14:1, periplasm)
   ATP [cytosol] + H2O [cytosol] + 1,2-ditetradec-7-enoyl-sn-glycerol 3-phosphate [cytosol] -> ADP [cytosol] + H+ [cytosol] + Phosphate [cytosol] + 1,2-ditetradec-7-enoyl-sn-glycerol 3-phosphate [periplasm]
   Genes: msbA or METFAM1_RS0108400

79. Phosphatidate transport via ABC system (n-C16:0, periplasm)
   ATP [cytosol] + H2O [cytosol] + 1,2-dihexadecanoyl-sn-glycerol 3-phosphate [cytosol] -> ADP [cytosol] + H+ [cytosol] + Phosphate [cytosol] + 1,2-dihexadecanoyl-sn-glycerol 3-phosphate [periplasm]
   Genes: msbA or METFAM1_RS0108400

80. Phosphatidate transport via ABC system (n-C16:1, periplasm)
   ATP [cytosol] + H2O [cytosol] + 1,2-dihexadec-9-enoyl-sn-glycerol 3-phosphate [cytosol] -> ADP [cytosol] + H+ [cytosol] + Phosphate [cytosol] + 1,2-dihexadec-9-enoyl-sn-glycerol 3-phosphate [periplasm]
   Genes: msbA or METFAM1_RS0108400

81. Phosphatidate transport via ABC system (n-C18:0, periplasm)
   ATP [cytosol] + H2O [cytosol] + 1,2-dioctadecanoyl-sn-glycerol 3-phosphate [cytosol] -> ADP [cytosol] + H+ [cytosol] + Phosphate [cytosol] + 1,2-dioctadecanoyl-sn-glycerol 3-phosphate [periplasm]
   Genes: msbA or METFAM1_RS0108400

82. Phosphatidate transport via ABC system (n-C18:1, periplasm)
   ATP [cytosol] + H2O [cytosol] + 1,2-dioctadec-11-enoyl-sn-glycerol 3-phosphate [cytosol] -> ADP [cytosol] + H+ [cytosol] + Phosphate [cytosol] + 1,2-dioctadec-11-enoyl-sn-glycerol 3-phosphate [periplasm]
   Genes: msbA or METFAM1_RS0108400

83. Phenylacetic acid transport via sodium symport MSF
   Sodium [periplasm] + Phenylacetic acid [periplasm] <-> Sodium [cytosol] + Phenylacetic acid [cytosol]

84. Phosphatidylethanolamine transport via ABC system (n-C12:0, periplasm)
   ATP [cytosol] + H2O [cytosol] + Phosphatidylethanolamine (didodecanoyl, n-C12:0) [cytosol] -> ADP [cytosol] + H+ [cytosol] + Phosphate [cytosol] + Phosphatidylethanolamine (didodecanoyl, n-C12:0) [periplasm]
   Genes: msbA or METFAM1_RS0108400

85. Phosphatidylethanolamine transport via ABC system (n-C14:0, periplasm)
   ATP [cytosol] + H2O [cytosol] + Phosphatidylethanolamine (ditetradecanoyl, n-C14:0) [cytosol] -> ADP [cytosol] + H+ [cytosol] + Phosphate [cytosol] + Phosphatidylethanolamine (ditetradecanoyl, n-C14:0) [periplasm]
   Genes: msbA or METFAM1_RS0108400

86. Phosphatidylethanolamine transport via ABC system (n-C14:1, periplasm)
   ATP [cytosol] + H2O [cytosol] + Phosphatidylethanolamine (ditetradec-7-enoyl, n-C14:1) [cytosol] -> ADP [cytosol] + H+ [cytosol] + Phosphate [cytosol] + Phosphatidylethanolamine (ditetradec-7-enoyl, n-C14:1) [periplasm]
   Genes: msbA or METFAM1_RS0108400

87. Phosphatidylethanolamine transport via ABC system (n-C16:0, periplasm)
   ATP [cytosol] + H2O [cytosol] + Phosphatidylethanolamine (dihexadecanoyl, n-C16:0) [cytosol] -> ADP [cytosol] + H+ [cytosol] + Phosphate [cytosol] + Phosphatidylethanolamine (dihexadecanoyl, n-C16:0) [periplasm]
   Genes: msbA or METFAM1_RS0108400

88. Phosphatidylethanolamine transport via ABC system (n-C16:1, periplasm)
   ATP [cytosol] + H2O [cytosol] + Phosphatidylethanolamine (dihexadec-9enoyl, n-C16:1) [cytosol] -> ADP [cytosol] + H+ [cytosol] + Phosphate [cytosol] + Phosphatidylethanolamine (dihexadec-9enoyl, n-C16:1) [periplasm]
   Genes: msbA or METFAM1_RS0108400

89. Phosphatidylethanolamine transport via ABC system (n-C18:0, periplasm)
   ATP [cytosol] + H2O [cytosol] + Phosphatidylethanolamine (dioctadecanoyl, n-C18:0) [cytosol] -> ADP [cytosol] + H+ [cytosol] + Phosphate [cytosol] + Phosphatidylethanolamine (dioctadecanoyl, n-C18:0) [periplasm]
   Genes: msbA or METFAM1_RS0108400

90. Phosphatidylethanolamine transport via ABC system (n-C18:1, periplasm)
   ATP [cytosol] + H2O [cytosol] + Phosphatidylethanolamine (dioctadec-11-enoyl, n-C18:1) [cytosol] -> ADP [cytosol] + H+ [cytosol] + Phosphate [cytosol] + Phosphatidylethanolamine (dioctadec-11-enoyl, n-C18:1) [periplasm]
   Genes: msbA or METFAM1_RS0108400

91. Phosphatidylglycerol transport via ABC system (n-C12:0, periplasm)
   ATP [cytosol] + H2O [cytosol] + Phosphatidylglycerol (didodecanoyl, n-C12:0) [cytosol] -> ADP [cytosol] + H+ [cytosol] + Phosphate [cytosol] + Phosphatidylglycerol (didodecanoyl, n-C12:0) [periplasm]
   Genes: msbA or METFAM1_RS0108400

92. Phosphatidylglycerol transport via ABC system (n-C14:0, periplasm)
   ATP [cytosol] + H2O [cytosol] + Phosphatidylglycerol (ditetradecanoyl, n-C14:0) [cytosol] -> ADP [cytosol] + H+ [cytosol] + Phosphate [cytosol] + Phosphatidylglycerol (ditetradecanoyl, n-C14:0) [periplasm]
   Genes: msbA or METFAM1_RS0108400

93. Phosphatidylglycerol transport via ABC system (n-C14:1, periplasm)
   ATP [cytosol] + H2O [cytosol] + Phosphatidylglycerol (ditetradec-7-enoyl, n-C14:1) [cytosol] -> ADP [cytosol] + H+ [cytosol] + Phosphate [cytosol] + Phosphatidylglycerol (ditetradec-7-enoyl, n-C14:1) [periplasm]
   Genes: msbA or METFAM1_RS0108400

94. Phosphatidylglycerol transport via ABC system (n-C16:0, periplasm)
   ATP [cytosol] + H2O [cytosol] + Phosphatidylglycerol (dihexadecanoyl, n-C16:0) [cytosol] -> ADP [cytosol] + H+ [cytosol] + Phosphate [cytosol] + Phosphatidylglycerol (dihexadecanoyl, n-C16:0) [periplasm]
   Genes: msbA or METFAM1_RS0108400

95. Phosphatidylglycerol transport via ABC system (n-C16:1, periplasm)
   ATP [cytosol] + H2O [cytosol] + Phosphatidylglycerol (dihexadec-9-enoyl, n-C16:1) [cytosol] -> ADP [cytosol] + H+ [cytosol] + Phosphate [cytosol] + Phosphatidylglycerol (dihexadec-9-enoyl, n-C16:1) [periplasm]
   Genes: msbA or METFAM1_RS0108400

96. Phosphatidylglycerol transport via ABC system (n-C18:0, periplasm)
   ATP [cytosol] + H2O [cytosol] + Phosphatidylglycerol (dioctadecanoyl, n-C18:0) [cytosol] -> ADP [cytosol] + H+ [cytosol] + Phosphate [cytosol] + Phosphatidylglycerol (dioctadecanoyl, n-C18:0) [periplasm]
   Genes: msbA or METFAM1_RS0108400

97. Phosphatidylglycerol transport via ABC system (n-C18:1, periplasm)
   ATP [cytosol] + H2O [cytosol] + Phosphatidylglycerol (dioctadec-11-enoyl, n-C18:1) [cytosol] -> ADP [cytosol] + H+ [cytosol] + Phosphate [cytosol] + Phosphatidylglycerol (dioctadec-11-enoyl, n-C18:1) [periplasm]
   Genes: msbA or METFAM1_RS0108400

98. Phosphatidylglycerophosphate transport via ABC system (n-C12:0, periplasm)
   ATP [cytosol] + H2O [cytosol] + Phosphatidylglycerophosphate (didodecanoyl, n-C12:0) [cytosol] -> ADP [cytosol] + H+ [cytosol] + Phosphate [cytosol] + Phosphatidylglycerophosphate (didodecanoyl, n-C12:0) [periplasm]
   Genes: msbA or METFAM1_RS0108400

99. Phosphatidylglycerophosphate transport via ABC system (n-C14:0, periplasm)
   ATP [cytosol] + H2O [cytosol] + Phosphatidylglycerophosphate (ditetradecanoyl, n-C14:0) [cytosol] -> ADP [cytosol] + H+ [cytosol] + Phosphate [cytosol] + Phosphatidylglycerophosphate (ditetradecanoyl, n-C14:0) [periplasm]
   Genes: msbA or METFAM1_RS0108400

100. Phosphatidylglycerophosphate transport via ABC system (n-C14:1, periplasm)
   ATP [cytosol] + H2O [cytosol] + Phosphatidylglycerophosphate (ditetradec-7-enoyl, n-C14:1) [cytosol] -> ADP [cytosol] + H+ [cytosol] + Phosphate [cytosol] + Phosphatidylglycerophosphate (ditetradec-7-enoyl, n-C14:1) [periplasm]
   Genes: msbA or METFAM1_RS0108400

101. Phosphatidylglycerophosphate transport via ABC system (n-C16:0, periplasm)
   ATP [cytosol] + H2O [cytosol] + Phosphatidylglycerophosphate (dihexadecanoyl, n-C16:0) [cytosol] -> ADP [cytosol] + H+ [cytosol] + Phosphate [cytosol] + Phosphatidylglycerophosphate (dihexadecanoyl, n-C16:0) [periplasm]
   Genes: msbA or METFAM1_RS0108400

102. Phosphatidylglycerophosphate transport via ABC system (n-C16:1, periplasm)
   ATP [cytosol] + H2O [cytosol] + Phosphatidylglycerophosphate (dihexadec-9-enoyl, n-C16:1) [cytosol] -> ADP [cytosol] + H+ [cytosol] + Phosphate [cytosol] + Phosphatidylglycerophosphate (dihexadec-9-enoyl, n-C16:1) [periplasm]
   Genes: msbA or METFAM1_RS0108400

103. Phosphatidylglycerophosphate transport via ABC system (n-C18:0, periplasm)
   ATP [cytosol] + H2O [cytosol] + Phosphatidylglycerophosphate (dioctadecanoyl, n-C18:0) [cytosol] -> ADP [cytosol] + H+ [cytosol] + Phosphate [cytosol] + Phosphatidylglycerophosphate (dioctadecanoyl, n-C18:0) [periplasm]
   Genes: msbA or METFAM1_RS0108400

104. Phosphatidylglycerophosphate transport via ABC system (n-C18:1, periplasm)
   ATP [cytosol] + H2O [cytosol] + Phosphatidylglycerophosphate (dioctadec-11-enoyl, n-C18:1) [cytosol] -> ADP [cytosol] + H+ [cytosol] + Phosphate [cytosol] + Phosphatidylglycerophosphate (dioctadec-11-enoyl, n-C18:1) [periplasm]
   Genes: msbA or METFAM1_RS0108400

105. Inorganic diphosphatase (one proton translocation) (periplasm), EC 3.6.1.1
   H2O [cytosol] + Diphosphate [cytosol] -> 2 Phosphate [cytosol] + H+ [periplasm]
   Genes: METFAM1_RS0105285

106. H+/Propionate symporter (periplasm)
   H+ [periplasm] + Propionate (n-C3:0) [periplasm] -> H+ [cytosol] + Propionate (n-C3:0) [cytosol]
   Genes: METFAM1_RS0115560

107. Na+/Propionate symporter (periplasm)
   Sodium [periplasm] + Propionate (n-C3:0) [periplasm] -> Sodium [cytosol] + Propionate (n-C3:0) [cytosol]
   Genes: METFAM1_RS0115560

108. L-Prolinylglycine (Pro-Gly) transport via ABC system (periplasm)
   ATP [cytosol] + H2O [cytosol] + L-Prolinylglycine [periplasm] -> ADP [cytosol] + H+ [cytosol] + Phosphate [cytosol] + L-Prolinylglycine [cytosol]

109. P XYLtpp
   P-methyltoluene [periplasm] <-> P-methyltoluene [cytosol]

110. Pyruvate transport via sodium symport
   Sodium [periplasm] + Pyruvate [periplasm] -> Sodium [cytosol] + Pyruvate [cytosol]
   Genes: METFAM1_RS0115560

111. Salmochelin S4 transport via ABC system periplasm
   ATP [cytosol] + H2O [cytosol] + Salmochelin-S4 [cytosol] -> ADP [cytosol] + H+ [cytosol] + Phosphate [cytosol] + Salmochelin-S4 [periplasm]
   Genes: METFAM1_RS0104470

112. Sulfite transport via ABC system (periplasm)
   ATP [cytosol] + H2O [cytosol] + Sulfite [periplasm] -> ADP [cytosol] + H+ [cytosol] + Phosphate [cytosol] + Sulfite [cytosol]
   Genes: METFAM1_RS0104385 and cysT and cysW and METFAM1_RS0104600

113. Spermidine transport out via proton antiport (periplasm)
   Spermidine [cytosol] + H+ [periplasm] -> H+ [cytosol] + Spermidine [periplasm]
   Genes: METFAM1_RS0112470 and sugE

114. Sulfoacetate transport via ABC system (periplasm)
   ATP [cytosol] + H2O [cytosol] + Sulfoacetate [periplasm] -> ADP [cytosol] + H+ [cytosol] + Phosphate [cytosol] + Sulfoacetate [cytosol]
   Genes: METFAM1_RS0102055 and METFAM1_RS0104480 and METFAM1_RS0104475

115. Taurine transport via ABC system (periplasm), EC 3.6.3.36
   ATP [cytosol] + H2O [cytosol] + Taurine [periplasm] -> ADP [cytosol] + H+ [cytosol] + Phosphate [cytosol] + Taurine [cytosol]
   Genes: (METFAM1_RS0102050 and METFAM1_RS0102055 and WP_019918791.1) or (METFAM1_RS0102055 and METFAM1_RS0104480 and METFAM1_RS0104475) or (METFAM1_RS0104395 and ssuC and METFAM1_RS0104435)

116. L-tyrosine reversible transport via proton symport (periplasm)
   H+ [periplasm] + L-Tyrosine [periplasm] <-> H+ [cytosol] + L-Tyrosine [cytosol]
   Genes: yddG

117. L-cysteine uptake via ABC system (periplasm), EC 3.6.3.21
   ATP [cytosol] + H2O [cytosol] + L-Cysteine [periplasm] -> ADP [cytosol] + L-Cysteine [cytosol] + H+ [cytosol] + Phosphate [cytosol]

118. L-cysteine export via facilitated transport
   L-Cysteine [cytosol] -> L-Cysteine [periplasm]
   Genes: METFAM1_RS0119145

119. Formate transport via proton symport (uptake only, periplasm)
   Formate [periplasm] + H+ [periplasm] -> Formate [cytosol] + H+ [cytosol]
   Genes: METFAM1_RS0115535

120. Formate transport via diffusion (cytoplasm to periplasm)
   Formate [cytosol] -> Formate [periplasm]
   Genes: METFAM1_RS0115535

121. Indole transport via proton symport, irreversible (periplasm)
   H+ [cytosol] + Indole [cytosol] -> H+ [periplasm] + Indole [periplasm]
   Genes: METFAM1_RS0111600 or METFAM1_RS0108390 or (METFAM1_RS0111600 and METFAM1_RS0108385) or (METFAM1_RS0111600 and METFAM1_RS0115670 and METFAM1_RS0108385)

122. Indole transport via proton symport, reversible (periplasm)
   H+ [periplasm] + Indole [periplasm] <-> H+ [cytosol] + Indole [cytosol]

Genes: lplT, METFAM1_RS0102020, METFAM1_RS0115560, METFAM1_RS0105565, METFAM1_RS0102055, METFAM1_RS0104480, METFAM1_RS0104475, METFAM1_RS0105225, METFAM1_RS0104385, cysT, cysW, METFAM1_RS0104600, METFAM1_RS0119145, METFAM1_RS0109740, METFAM1_RS0102050, WP_019918791.1, METFAM1_RS0104395, ssuC, METFAM1_RS0104435, ychF, METFAM1_RS0104470, METFAM1_RS0115535, METFAM1_RS0111970, METFAM1_RS0111600, METFAM1_RS0108390, METFAM1_RS0108385, METFAM1_RS0115670, msbA, METFAM1_RS0108400, METFAM1_RS0101220, METFAM1_RS0102295, METFAM1_RS0100085, METFAM1_RS0100095, METFAM1_RS0110295, METFAM1_RS0105285, METFAM1_RS0112470, sugE, yddG